# RNA biosynthesis > RNA polymerase II-dependent transcription > transcription co-activation > TAF module shared with SAGA/TFIId complexes > component TAF6

Organism: Coffea canephora
Source: MapMan bin assignment (PLAZA 5.0)

Genes assigned to this bin (2):
- Cc05_g14400
- Cc05_g02930

Identifier: 15.3.4.1.2
Parent bin: RNA biosynthesis > RNA polymerase II-dependent transcription > transcription co-activation > TAF module shared with SAGA/TFIId complexes
